Organism: Homo sapiens
Evidence: text mining, prediction, high-throughput screens or automatic expansion of pathway diagrams; not curated as such by hand

Text-mined or predicted regulation:
- Transcription factors without a cited paper, each regulates transcription of [this gene product]: CTCF, EGR1, ETS1, FOXA1, MITF, STAT1, ZNF263 [PAZAR, DoRothEA confidence D]; EP300 [ENCODE-distal]

Target: TUBB4A
Identifier: P04350
Protein name: Tubulin beta-4A chain